Organism: Aureimonas phyllosphaerae. Proteins placed by automatic annotation (unreviewed entries).

Member: glucose-1-phosphate adenylyltransferase (EC 2.7.7.27). Genes: glgC (GGR05_003016, A0A7W6C002)
  alpha-D-glucose 1-phosphate + ATP + H(+) = ADP-alpha-D-glucose + diphosphate [RHEA:12120]
Member: starch synthase (EC 2.4.1.21). Genes: glgA (GGR05_003015, A0A7W6BY30)
  [(1->4)-alpha-D-glucosyl](n) + ADP-alpha-D-glucose = [(1->4)-alpha-D-glucosyl](n+1) + ADP + H(+) [RHEA:18189]
Other members. Genes: glgB (GGR05_002517, A0A7W6FUQ8)

Pathway: glycogen biosynthesis (glycan biosynthesis) in Aureimonas phyllosphaerae.
